Organism: Zea mays CML228
Source: MaizeGDB_E2P2_CML228 E2P2 pathway table (computationally predicted pathway/genome database)

Steps:
1. H+ + prephenate => 3-phenyl-2-oxopropanoate + H2O + CO2 (EC 4.2.1.51)
   enzyme: prephenate dehydratase, encoded by Zm00022ab013170, Zm00022ab328540, Zm00022ab402240, Zm00022ab457360
2. L-phenylalanine + 2-oxoglutarate <=> 3-phenyl-2-oxopropanoate + L-glutamate (EC 2.6.1.57)
   no enzyme is linked to this step in the database
   follows step 3
3. L-tyrosine + 3-phenyl-2-oxopropanoate <=> 3-(4-hydroxyphenyl)pyruvate + L-phenylalanine (EC 2.6.1.57)
   no enzyme is linked to this step in the database
   follows step 1
4. 3-(4-hydroxyphenyl)pyruvate + dioxygen => CO2 + homogentisate (EC 1.13.11.27)
   enzyme: 4-hydroxyphenylpyruvate dioxygenase, encoded by Zm00022ab236010, Zm00022ab310270

Genes (6): Zm00022ab013170, Zm00022ab328540, Zm00022ab402240, Zm00022ab457360, Zm00022ab236010, Zm00022ab310270

Pathway name: L-phenylalanine biosynthesis III (cytosolic, plants)

Identifier: PWY-7432
Pathway class: L-phenylalanine Biosynthesis
Evidence in the reference record: computational

Summary (from the reference record of this pathway):
Phenylalanine is one of the three proteinogenic aromatic amino acids produced only in plants and microorganisms which represents a central metabolite to which a major portion (~30%) of the carbon flux from photosynthesis is being directed [PMID 22554242]. Moreover, L-phenylalanine is precursor for a plethora of compounds which have been shown to be involved in plant defense (flavonoids - [PMID 11743081, 22404468]), signaling and protection (isoflavonoids - [PMID 12644640, 20921162]), reproduction (phenylpropanoids and volatiles - [PMID 20035037]) and general plant fitness (e.g. vitamin E - vitamin E biosynthesis (tocopherols); plastoquinone - plastoquinol-9 biosynthesis I; suberin - suberin monomers biosynthesis). The biosynthesis of L-phenylalanine has been known to comprise two major pathways, the pathway in plants via L-arogenate [PMID 20215586, 17726025] and the pathway via 2-oxo-3-phenylpropanoate utilized in microbes [PMID 15753077]. The plant pathway has been claimed to occur exclusively in plastids (reviewed in [PMID 22554242]). However, this all-plastidal paradigm was challenged when a cytosolic aromatic amino acid transaminase (PPY-AT) was detected in Petunia x hybrida which significantly contributed to the cellular L-phenylalanine biosynthesis. The PPY-AT was shown to exhibit an unusual substrate preference for L-tyrosine as amino donor and 2-oxo-3-phenylpropanoate as substrate forming L-phenylalanine and 4-hydroxyphenylpyruvate. Although PPY-AT also could utilize L-glutamate for L-phenylalanine formation the catalytic efficiency was clearly lower. The tyrosine:phenylpyruvate aminotransferase also catalyzed the corresponding reverse reactions with both co-substrates, i.e. 4-hydroxyphenylpyruvate and 2-oxoglutarate, respectively but with considerably less activity. The new cytosolic aromatic amino acid transaminase step was discussed as mediator for the interconnection of L-tyrosine catabolismus and L-phenylalanine anabolismus which will add another level of complexity to L-phenylalanine metabolism in plants [PMID 24270997]. The exactly same forward and reverse reactions were also carried out by a Cucumis melo aromatic amino acid transaminase [PMID 24270997] which had been previously reported to be involved in the formation of L-phenylalanine-derived volatiles in melon [PMID 20065117]. The generated 4-hydroxyphenylpyruvate produced in the forward reaction with 2-oxo-3-phenylpropanoate and L-tyrosine has been proposed to be involved in the formation of homogentisate which in turn for example feeds into vitamin E (tocopherols and tocotrienols) biosynthesis (e.g. vitamin E biosynthesis (tocotrienols)) [PMID 24270997]. The preceding enzymatic step in the pathway converting prephenate to 2-oxo-3-phenylpropanoate catalyzed by prephenyl dehydratase (PDT) remains to be elucidated although the catalytic activity was observed in extracts from Petunia petals [PMID 24270997].
